Pathway: Tyrosine metabolism - Propionimicrobium sp. PCR01-08-3
KEGG pathway prop00350
Organism: Propionimicrobium sp. PCR01-08-3 (Prokaryotes > Bacteria > Actinomycetota > Propionimicrobium)
The steps and any description are KEGG's general ones. This genome's genes are matched to them by orthology.
Class: Metabolism > Amino acid metabolism

[Reactions]
* L-Tyrosine <=> 3-(4-Hydroxyphenyl)pyruvate. L-Tyrosine + 2-Oxoglutarate <=> 3-(4-Hydroxyphenyl)pyruvate + L-Glutamate (R00734, EC 2.6.1.57, 2.6.1.9). Catalysed by histidinol-phosphate aminotransferase: QQ658_05865; aromatic-amino-acid transaminase: QQ658_02010.
* Tyramine => 4-Hydroxyphenylacetaldehyde. Tyramine + H2O + Oxygen <=> 4-Hydroxyphenylacetaldehyde + Ammonia + Hydrogen peroxide (R02382, EC 1.4.3.4). Catalysed by monoamine oxidase: QQ658_11220.
* Maleylpyruvate <=> 3-Fumarylpyruvate (R03868, EC 5.2.1.4). Catalysed by maleylpyruvate isomerase: QQ658_08785.
* Succinate semialdehyde => Succinate. Succinate semialdehyde + NAD+ + H2O <=> Succinate + NADH + H+ (R00713, EC 1.2.1.16). Catalysed by succinate-semialdehyde dehydrogenase / glutarate-semialdehyde dehydrogenase: QQ658_07615.
* Succinate semialdehyde => Succinate. Succinate semialdehyde + NADP+ + H2O <=> Succinate + NADPH + H+ (R00714, EC 1.2.1.16, 1.2.1.79). Catalysed by succinate-semialdehyde dehydrogenase / glutarate-semialdehyde dehydrogenase: QQ658_07615.
* Dopamine => 3,4-Dihydroxyphenylacetaldehyde. Dopamine + H2O + Oxygen <=> 3,4-Dihydroxyphenylacetaldehyde + Ammonia + Hydrogen peroxide (R04300, EC 1.4.3.4). Catalysed by monoamine oxidase: QQ658_11220.
* 3-Methoxytyramine => 3-Methoxy-4-hydroxyphenylacetaldehyde. 3-Methoxytyramine + H2O + Oxygen <=> 3-Methoxy-4-hydroxyphenylacetaldehyde + Hydrogen peroxide + Ammonia (R04890, EC 1.4.3.4). Catalysed by monoamine oxidase: QQ658_11220.
* L-Noradrenaline => 3,4-Dihydroxymandelaldehyde. L-Noradrenaline + H2O + Oxygen <=> 3,4-Dihydroxymandelaldehyde + Ammonia + Hydrogen peroxide (R02532, EC 1.4.3.4). Catalysed by monoamine oxidase: QQ658_11220.
* L-Normetanephrine => 3-Methoxy-4-hydroxyphenylglycolaldehyde. L-Normetanephrine + H2O + Oxygen <=> 3-Methoxy-4-hydroxyphenylglycolaldehyde + Ammonia + Hydrogen peroxide (R04893, EC 1.4.3.4). Catalysed by monoamine oxidase: QQ658_11220.
* L-Adrenaline => 3,4-Dihydroxymandelaldehyde. L-Adrenaline + H2O + Oxygen <=> 3,4-Dihydroxymandelaldehyde + Methylamine + Hydrogen peroxide (R02919, EC 1.4.3.4). Catalysed by monoamine oxidase: QQ658_11220.
* L-Metanephrine => 3-Methoxy-4-hydroxyphenylglycolaldehyde. L-Metanephrine + H2O + Oxygen <=> 3-Methoxy-4-hydroxyphenylglycolaldehyde + Hydrogen peroxide + Methylamine (R04894, EC 1.4.3.4). Catalysed by monoamine oxidase: QQ658_11220.
* 3,4-Dihydroxyphenylethyleneglycol <=> 3,4-Dihydroxymandelaldehyde. 3,4-Dihydroxyphenylethyleneglycol + NAD+ <=> 3,4-Dihydroxymandelaldehyde + NADH + H+ (R04880, EC 1.1.1.1). Catalysed by acetaldehyde dehydrogenase / alcohol dehydrogenase: adhE (QQ658_14585); alcohol dehydrogenase, propanol-preferring: adhP (QQ658_11485).

[Compounds on the reference map, across all species]
Pyruvate; Succinate; L-Tyrosine; Fumarate; Phenol; Acetoacetate; Succinate semialdehyde; 3,4-Dihydroxy-L-phenylalanine; Tyramine; Hydroquinone; Homogentisate; L-Noradrenaline; 2,5-Dihydroxybenzoate; 4-Hydroxyphenylacetate; L-Adrenaline; 4-Coumarate; Dopaquinone; 4-Maleylacetoacetate; 3,5-Diiodo-L-tyrosine; 4-Fumarylacetoacetate; 3,4-Dihydroxyphenylacetate; 3-(4-Hydroxyphenyl)pyruvate; Maleic acid; L-Dopachrome; Thyroxine; Rosmarinate; Maleylpyruvate; N-Methyltyramine; Triiodothyronine; 3-Fumarylpyruvate; 3-Iodo-L-tyrosine; 2-Oxohept-3-enedioate; 4-Chlorophenylacetate; Dopamine; 4-Hydroxyphenylacetaldehyde; (R)-3-(4-Hydroxyphenyl)lactate; 3,4-Dihydroxyphenylacetaldehyde; 3-(3,4-Dihydroxyphenyl)pyruvate; 5-Carboxy-2-oxohept-3-enedioate; 5,6-Dihydroxyindole-2-carboxylate; 5-Carboxymethyl-2-hydroxymuconate; 3-Amino-3-(4-hydroxyphenyl)propanoate; 2-Hydroxy-5-carboxymethylmuconate semialdehyde; 4-(L-Alanin-3-yl)-2-hydroxy-cis,cis-muconate 6-semialdehyde; 5-(L-Alanin-3-yl)-2-hydroxy-cis,cis-muconate 6-semialdehyde; 4-Hydroxyphenylacetyl-CoA; 2-Hydroxy-3-(4-hydroxyphenyl)propenoate; 3,4-Dihydroxyphenylethyleneglycol; 3,4-Dihydroxymandelaldehyde; 5,6-Dihydroxyindole; Indole-5,6-quinone; 3,4-Dihydroxymandelate; 3-Methoxy-4-hydroxyphenylacetaldehyde; Homovanillate; 3-Methoxy-4-hydroxyphenylglycolaldehyde; 3-Methoxy-4-hydroxymandelate; Gentisate aldehyde; 3-Methoxytyramine; L-Metanephrine; L-Normetanephrine; 3-Hydroxyphenylacetate; 3-Methoxy-4-hydroxyphenylethyleneglycol; 4-Hydroxyphenylacetylglutamic acid; p-Hydroxyphenylacetylglycine; 2-Hydroxyhepta-2,4-dienedioate; 2-Carboxy-2,3-dihydro-5,6-dihydroxyindole; 4-Hydroxyphenylethanol; Salidroside; Stizolobate; Stizolobinate; Hordenine; 2,4-Dihydroxyhept-2-enedioate; 3,4-Dihydroxyphenylpropanoate; Cysteinyldopa; Phaeomelanin; Eumelanin; 5,6-Indolequinone-2-carboxylic acid; (R)-3-(3,4-Dihydroxyphenyl)lactate

[Related pathways]
* Citrate cycle (TCA cycle); Phenylalanine metabolism; Phenylalanine, tyrosine and tryptophan biosynthesis; Pyruvate metabolism; Butanoate metabolism
